Pathway: Tyrosine metabolism - Planococcus faecalis
KEGG pathway pfae00350
Organism: Planococcus faecalis (Prokaryotes > Bacteria > Bacilli > Planococcus)
The steps and any description are KEGG's general ones. This genome's genes are matched to them by orthology.
Class: Metabolism > Amino acid metabolism

Reactions:
- L-Tyrosine <=> 3-(4-Hydroxyphenyl)pyruvate. L-Tyrosine + 2-Oxoglutarate <=> 3-(4-Hydroxyphenyl)pyruvate + L-Glutamate (R00734, EC 2.6.1.1, 2.6.1.9). Catalysed by aspartate aminotransferase: AJGP001_10235; histidinol-phosphate aminotransferase: AJGP001_01495.
- Succinate semialdehyde => Succinate. Succinate semialdehyde + NAD+ + H2O <=> Succinate + NADH + H+ (R00713, EC 1.2.1.16). Catalysed by succinate-semialdehyde dehydrogenase / glutarate-semialdehyde dehydrogenase: gabD (AJGP001_12735).
- Succinate semialdehyde => Succinate. Succinate semialdehyde + NADP+ + H2O <=> Succinate + NADPH + H+ (R00714, EC 1.2.1.16, 1.2.1.79). Catalysed by succinate-semialdehyde dehydrogenase / glutarate-semialdehyde dehydrogenase: gabD.
- 3,4-Dihydroxyphenylethyleneglycol <=> 3,4-Dihydroxymandelaldehyde. 3,4-Dihydroxyphenylethyleneglycol + NAD+ <=> 3,4-Dihydroxymandelaldehyde + NADH + H+ (R04880, EC 1.1.1.1). Catalysed by S-(hydroxymethyl)glutathione dehydrogenase / alcohol dehydrogenase: AJGP001_09570, AJGP001_14435.
